A KEGG organism pathway
Organism: Thermovirga lienii (Prokaryotes > Bacteria > Synergistota > Thermovirga)
Derived from the reference map by orthology, which does not show that the pathway is active here.

## Reaction sequence 1 (genes listed for only part of it)
Step 1: Propanoyl-CoA => (S)-Methylmalonyl-CoA. Reaction R01859. No gene is listed for this step.
Step 2: (S)-Methylmalonyl-CoA => (R)-Methylmalonyl-CoA. (R)-Methylmalonyl-CoA <=> (S)-Methylmalonyl-CoA (R02765, EC 5.1.99.1). Catalysed by methylmalonyl-CoA/ethylmalonyl-CoA epimerase: Tlie_0403.
Step 3: (R)-Methylmalonyl-CoA <=> Succinyl-CoA (R00833, EC 5.4.99.2). Catalysed by methylmalonyl-CoA mutase, N-terminal domain: Tlie_0401; methylmalonyl-CoA mutase, C-terminal domain: Tlie_0402.

## Further reactions
  (2S)-Ethylmalonyl-CoA <=> (2R)-Ethylmalonyl-CoA (R09979, EC 5.1.99.1). Catalysed by methylmalonyl-CoA/ethylmalonyl-CoA epimerase: Tlie_0403.
  Glyoxylate + L-Glutamate => 2-Oxoglutarate + Glycine. Glycine + 2-Oxoglutarate <=> Glyoxylate + L-Glutamate (R00372, EC 2.6.1.44). Catalysed by alanine-glyoxylate transaminase / serine-glyoxylate transaminase / serine-pyruvate transaminase: Tlie_0500.
  Glyoxylate => Glycine. L-Alanine + Glyoxylate <=> Pyruvate + Glycine (R00369, EC 2.6.1.44). Catalysed by alanine-glyoxylate transaminase / serine-glyoxylate transaminase / serine-pyruvate transaminase: Tlie_0500.
  Glycine => L-Serine. 5,10-Methylenetetrahydrofolate + Glycine + H2O <=> Tetrahydrofolate + L-Serine (R00945, EC 2.1.2.1). Catalysed by glycine hydroxymethyltransferase: Tlie_1480, Tlie_1733.
  L-Serine + Glyoxylate <=> Hydroxypyruvate + Glycine (R00588, EC 2.6.1.45). Catalysed by alanine-glyoxylate transaminase / serine-glyoxylate transaminase / serine-pyruvate transaminase: Tlie_0500.
  Glycine => Ammonia. Glycine + Tetrahydrofolate + NAD+ <=> 5,10-Methylenetetrahydrofolate + Ammonia + CO2 + NADH + H+ (R01221, EC 1.4.1.27). Catalysed by glycine cleavage system P protein (glycine dehydrogenase) subunit 1: Tlie_1314; glycine cleavage system P protein (glycine dehydrogenase) subunit 2: Tlie_1313.
  Citrate <=> cis-Aconitate. Citrate <=> cis-Aconitate + H2O (R01325, EC 4.2.1.3). Catalysed by aconitate hydratase: Tlie_1677.
  cis-Aconitate <=> Isocitrate. Isocitrate <=> cis-Aconitate + H2O (R01900, EC 4.2.1.3). Catalysed by aconitate hydratase: Tlie_1677.
  Formate <=> CO2. Formate + NAD+ <=> H+ + CO2 + NADH (R00519, EC 1.17.1.9). Catalysed by formate dehydrogenase major subunit: Tlie_1249, Tlie_1464, Tlie_1617.
  L-Glutamate => L-Glutamine. ATP + L-Glutamate + Ammonia <=> ADP + Orthophosphate + L-Glutamine (R00253, EC 6.3.1.2). Catalysed by glutamine synthetase: Tlie_1318.
  4-Hydroxy-2-oxoglutarate <=> Pyruvate + Glyoxylate (R00470, EC 4.1.3.16). Catalysed by 4-hydroxy-2-oxoglutarate aldolase: Tlie_1310.

Name of this pathway: Glyoxylate and dicarboxylate metabolism - Thermovirga lienii
KEGG pathway tli00630
Class: Metabolism > Carbohydrate metabolism
